# RNA processing > RNA modification > tRNA methylation > TRM7-TRM732/TRM734 tRNA cytidine/guanosine-methyltransferase complex

Organism: Spirodela polyrhiza
Source: MapMan bin assignment (PLAZA 5.0)

RNA processing > RNA modification > tRNA methylation > TRM7-TRM732/TRM734 tRNA cytidine/guanosine-methyltransferase complex > component TRM7 (1):
- Spipo23G0004600

RNA processing > RNA modification > tRNA methylation > TRM7-TRM732/TRM734 tRNA cytidine/guanosine-methyltransferase complex > component TRM732 (1):
- Spipo15G0001300

RNA processing > RNA modification > tRNA methylation > TRM7-TRM732/TRM734 tRNA cytidine/guanosine-methyltransferase complex > component TRM734 (1):
- Spipo3G0072200

Identifier: 16.5.7.2
Parent bin: RNA processing > RNA modification > tRNA methylation
Child terms with annotated genes: RNA processing > RNA modification > tRNA methylation > TRM7-TRM732/TRM734 tRNA cytidine/guanosine-methyltransferase complex > component TRM7 (1); RNA processing > RNA modification > tRNA methylation > TRM7-TRM732/TRM734 tRNA cytidine/guanosine-methyltransferase complex > component TRM732 (1); RNA processing > RNA modification > tRNA methylation > TRM7-TRM732/TRM734 tRNA cytidine/guanosine-methyltransferase complex > component TRM734 (1)
